AGORA2 Corynebacterium ureicelerivorans DSM 45051: CoA synthesis
Organism: Corynebacterium ureicelerivorans DSM 45051
12 reactions and 8 genes.

1. acyl-carrier protein synthase, EC 2.7.8.7
   apoprotein + Coenzyme A => acyl carrier protein + proton + adenosine 3,5-bismonophosphate(4-)  (cytosol)

2. ATP:Pantothenate 4-Phosphotransferase, EC 2.7.1.33
   ATP + pantetheine <=> ADP + proton + Pantetheine 4-phosphate  (cytosol)
   Genes: g.244935.CDS.71

3. Phosphopantetheine Adenylyltransferase (Ec 2.7.7.3)
   ATP + proton + Pantetheine 4-phosphate => Dephospho-CoA + Diphosphate  (cytosol)
   Genes: g.244935.CDS.1011

4. Dephospho Coenzyme A Kinase, EC 2.7.1.24
   ATP + Dephospho-CoA => ADP + Coenzyme A + proton  (cytosol)
   Genes: g.244935.CDS.1286

5. 2 dehydropantoate formaldehyde lyase 3 methyl 2 oxobutanoate forming
   2-Dehydropantoate <=> 3-methyl-2-oxobutanoate + formaldehyde  (cytosol)
   Genes: g.244935.CDS.649

6. 3-methyl-2-oxobutanoate hydroxymethyltransferase, EC 2.1.2.11
   3-methyl-2-oxobutanoate + Water + 5,10-Methylenetetrahydrofolate => 2-Dehydropantoate + 5,6,7,8-Tetrahydrofolate  (cytosol)
   Genes: g.244935.CDS.649

7. 2 dehydropantoate 2 reductase, EC 1.1.1.169
   2-Dehydropantoate + proton + Nicotinamide adenine dinucleotide phosphate - reduced <=> Nicotinamide adenine dinucleotide phosphate + (R)-Pantoate  (cytosol)
   Genes: g.244935.CDS.1234

8. pantothenate synthase, EC 6.3.2.1
   beta-alanine + ATP + (R)-Pantoate => AMP + proton + (R)-Pantothenate + Diphosphate  (cytosol)
   Genes: g.244935.CDS.1173 or g.244935.CDS.1094

9. Pantothenate Kinase, EC 2.7.1.33
   ATP + (R)-Pantothenate => D-4-Phosphopantothenate + ADP + proton  (cytosol)
   Genes: g.244935.CDS.71 or g.244935.CDS.71

10. Phosphopantothenate-Cysteine Ligase, EC 6.3.2.-, 6.3.2.5
   D-4-Phosphopantothenate + ATP + L-cysteine => N-((R)-4-Phosphopantothenoyl)-L-cysteine + AMP + proton + Diphosphate  (cytosol)
   Genes: g.244935.CDS.1955

11. Phosphopantothenoylcysteine Decarboxylase, EC 4.1.1.36
   N-((R)-4-Phosphopantothenoyl)-L-cysteine + proton => Carbon dioxide + Pantetheine 4-phosphate  (cytosol)
   Genes: g.244935.CDS.1955 and g.244935.CDS.1955

12. (R)-4-Phosphopantothenate:L-Cysteine Ligase Ec:6.3.2.5
   D-4-Phosphopantothenate + CTP + L-cysteine => N-((R)-4-Phosphopantothenoyl)-L-cysteine + CMP + proton + Diphosphate  (cytosol)
   Genes: g.244935.CDS.1955